Organism: Caulobacter vibrioides CB15. Proteins placed by automatic annotation (unreviewed entries).

Sub-pathway: L-homocysteine from O-succinyl-L-homoserine
Step 1 of 1. Genes: metZ (CC_2238, Q9A656)
  O-succinyl-L-homoserine + hydrogen sulfide = L-homocysteine + succinate [RHEA:27826]

Sub-pathway: L-homoserine from L-aspartate
Step 1 of 3: aspartate kinase (EC 2.7.2.4). Genes: CC_0843 (Q9A9W8)
  L-aspartate + ATP = 4-phospho-L-aspartate + ADP [RHEA:23776]
Step 2 of 3: aspartate-semialdehyde dehydrogenase (EC 1.2.1.11). Genes: asd (CC_3485, Q9A2S1), asd (CC_0253, Q9ABH4)
  L-aspartate 4-semialdehyde + phosphate + NADP(+) = 4-phospho-L-aspartate + NADPH + H(+) [RHEA:24284]

Sub-pathway: L-methionine from L-homocysteine (MetH route)
Step 1 of 1: methionine synthase (EC 2.1.1.13). Genes: CC_2137 (Q9A6F7)
  (6S)-5-methyl-5,6,7,8-tetrahydrofolate + L-homocysteine = (6S)-5,6,7,8-tetrahydrofolate + L-methionine [RHEA:11172]

Not placed at a step:
Other members. Genes: CC_1383 (Q9A8H1)

Pathway: L-methionine biosynthesis via de novo pathway (amino-acid biosynthesis) in Caulobacter vibrioides CB15.
